Fatty acid beta-oxidation in Lacipirellula limnantheis

Class: Lipid metabolism. Proteins placed by automatic annotation (unreviewed entries).

Member: 3-hydroxyacyl-CoA dehydrogenase (EC 1.1.1.35). Genes: fadB (I41_00300, A0A517TR75)
  a (3S)-3-hydroxyacyl-CoA + NAD(+) = a 3-oxoacyl-CoA + NADH + H(+) [RHEA:22432]
